Pathway: Lysine degradation - Sphingomonas paucimobilis
KEGG pathway spau00310
Organism: Sphingomonas paucimobilis (Prokaryotes > Bacteria > Alphaproteobacteria > Sphingomonas)
Genes are placed on KEGG's reference pathway by orthology. The organism may not use every step.
Class: Metabolism > Amino acid metabolism

[Reactions]
5-Oxopentanoate <=> Glutarate. 5-Oxopentanoate + NAD+ + H2O <=> Glutarate + NADH + H+ (R02401, EC 1.2.1.20). Catalysed by succinate-semialdehyde dehydrogenase / glutarate-semialdehyde dehydrogenase: DRN02_000925, DRN02_001735, DRN02_014175.
Glutarate => Glutaryl-CoA. Glutarate + Succinyl-CoA <=> Glutaryl-CoA + Succinate (R13035, EC 2.8.3.-). Catalysed by glutaryl-CoA transferase: DRN02_001045.
Glutaryl-CoA => Crotonoyl-CoA. Glutaryl-CoA + Electron-transferring flavoprotein <=> Crotonoyl-CoA + Reduced electron-transferring flavoprotein + CO2 (R02488, EC 1.3.8.6). Catalysed by glutaryl-CoA dehydrogenase: DRN02_001050.
Crotonoyl-CoA => (S)-3-Hydroxybutanoyl-CoA. (S)-3-Hydroxybutanoyl-CoA <=> Crotonoyl-CoA + H2O (R03026, EC 4.2.1.17). Catalysed by enoyl-CoA hydratase: DRN02_010065.
Acetoacetyl-CoA => Acetyl-CoA. 2 Acetyl-CoA <=> CoA + Acetoacetyl-CoA (R00238, EC 2.3.1.9). Catalysed by acetyl-CoA C-acetyltransferase: DRN02_010045, DRN02_017425.
L-Lysine <=> D-Lysine (R00460, EC 5.1.1.10). Catalysed by amino-acid racemase: DRN02_004105.
Delta1-Piperideine-2-carboxylate => L-Pipecolate. L-Pipecolate + NADP+ <=> Delta1-Piperideine-2-carboxylate + NADPH + H+ (R02203, EC 1.5.1.21). Catalysed by delta1-piperideine-2-carboxylate reductase: DRN02_003880.
[Dihydrolipoyllysine-residue succinyltransferase] S-glutaryldihydrolipoyllysine => Glutaryl-CoA. Glutaryl-CoA + Enzyme N6-(dihydrolipoyl)lysine <=> CoA + [Dihydrolipoyllysine-residue succinyltransferase] S-glutaryldihydrolipoyllysine (R02571, EC 2.3.1.61). Catalysed by 2-oxoglutarate dehydrogenase E2 component (dihydrolipoamide succinyltransferase): odhB (DRN02_016260).
Enzyme N6-(dihydrolipoyl)lysine => Enzyme N6-(lipoyl)lysine. Enzyme N6-(dihydrolipoyl)lysine + NAD+ <=> Enzyme N6-(lipoyl)lysine + NADH + H+ (R07618, EC 1.8.1.4). Catalysed by dihydrolipoyl dehydrogenase: lpdA (DRN02_008205), lpdA (DRN02_016265).
